Organism: Punica granatum
Source: MapMan bin assignment (PLAZA 5.0)

Threonylcarbamoyl-AMP synthase (2):
PGR102G0162, PGR042G1209

KEOPS/EKC threonylcarbamoyl-AMP synthase complex (4):
PGR083G1911, PGR142G1116, PGR031G3940, PGR042G2650

Mitochondrial tRNA threonylcarbamoyl transferase (1):
PGR042G1853

TRNA (1):
PGR142G3664

MapMan bin: RNA processing > RNA modification > N6-threonylcarbamoylation
Identifier: 16.5.2
Parent bin: RNA processing > RNA modification
Child terms with annotated genes: RNA processing > RNA modification > N6-threonylcarbamoylation > threonylcarbamoyl-AMP synthase (SUA5) (2); RNA processing > RNA modification > N6-threonylcarbamoylation > KEOPS/EKC threonylcarbamoyl-AMP synthase complex (4); RNA processing > RNA modification > N6-threonylcarbamoylation > mitochondrial tRNA threonylcarbamoyl transferase (1); RNA processing > RNA modification > N6-threonylcarbamoylation > tRNA adenine-N6-methyltransferase (1)
